A KEGG organism pathway
Organism: Streptomyces griseoviridis (Prokaryotes > Bacteria > Actinomycetota > Streptomyces)
The steps and any description are KEGG's general ones. This genome's genes are matched to them by orthology.

[Reaction sequence 1]
(1) 5-Phospho-alpha-D-ribose 1-diphosphate <=> 1-(5-Phospho-D-ribosyl)-ATP. 1-(5-Phospho-D-ribosyl)-ATP + Diphosphate <=> ATP + 5-Phospho-alpha-D-ribose 1-diphosphate (R01071, EC 2.4.2.17). Catalysed by ATP phosphoribosyltransferase: ELQ87_32575.
(2) 1-(5-Phospho-D-ribosyl)-ATP => Phosphoribosyl-AMP. 1-(5-Phospho-D-ribosyl)-ATP + H2O <=> Phosphoribosyl-AMP + Diphosphate (R04035, EC 3.6.1.31). Catalysed by phosphoribosyl-ATP pyrophosphohydrolase: ELQ87_32570.
(3) Phosphoribosyl-AMP => 5-(5-Phospho-D-ribosylaminoformimino)-1-(5-phosphoribosyl)-imidazole-4-carboxamide. Phosphoribosyl-AMP + H2O <=> 5-(5-Phospho-D-ribosylaminoformimino)-1-(5-phosphoribosyl)-imidazole-4-carboxamide (R04037, EC 3.5.4.19). Catalysed by phosphoribosyl-AMP cyclohydrolase: hisI (ELQ87_29085).
(4) 5-(5-Phospho-D-ribosylaminoformimino)-1-(5-phosphoribosyl)-imidazole-4-carboxamide <=> N-(5'-Phospho-D-1'-ribulosylformimino)-5-amino-1-(5''-phospho-D-ribosyl)-4-imidazolecarboxamide (R04640, EC 5.3.1.16). Catalysed by phosphoribosyl isomerase A: priA (ELQ87_29065).
(5) N-(5'-Phospho-D-1'-ribulosylformimino)-5-amino-1-(5''-phospho-D-ribosyl)-4-imidazolecarboxamide => D-erythro-1-(Imidazol-4-yl)glycerol 3-phosphate. N-(5'-Phospho-D-1'-ribulosylformimino)-5-amino-1-(5''-phospho-D-ribosyl)-4-imidazolecarboxamide + L-Glutamine <=> D-erythro-1-(Imidazol-4-yl)glycerol 3-phosphate + 1-(5'-Phosphoribosyl)-5-amino-4-imidazolecarboxamide + L-Glutamate (R04558, EC 4.3.2.10). Catalysed by imidazole glycerol-phosphate synthase subunit HisF: hisF (ELQ87_29075); imidazole glycerol-phosphate synthase subunit HisH: hisH (ELQ87_29060).
(6) D-erythro-1-(Imidazol-4-yl)glycerol 3-phosphate => 3-(Imidazol-4-yl)-2-oxopropyl phosphate. D-erythro-1-(Imidazol-4-yl)glycerol 3-phosphate <=> 3-(Imidazol-4-yl)-2-oxopropyl phosphate + H2O (R03457, EC 4.2.1.19). Catalysed by imidazoleglycerol-phosphate dehydratase: hisB (ELQ87_29055).
(7) 3-(Imidazol-4-yl)-2-oxopropyl phosphate <=> L-Histidinol phosphate. L-Histidinol phosphate + 2-Oxoglutarate <=> 3-(Imidazol-4-yl)-2-oxopropyl phosphate + L-Glutamate (R03243, EC 2.6.1.9). Catalysed by histidinol-phosphate aminotransferase: hisC (ELQ87_19570), ELQ87_29050, ELQ87_30260.
(8) L-Histidinol phosphate => L-Histidinol. L-Histidinol phosphate + H2O <=> L-Histidinol + Orthophosphate (R03013, EC 3.1.3.15). Catalysed by histidinol-phosphatase: hisN (ELQ87_13345).
(9) L-Histidinol => L-Histidinal. L-Histidinol + NAD+ <=> L-Histidinal + NADH + H+ (R03012, EC 1.1.1.23). Catalysed by histidinol dehydrogenase: hisD (ELQ87_29045).
(10) L-Histidinal => L-Histidine. L-Histidinal + H2O + NAD+ <=> L-Histidine + NADH + H+ (R01163, EC 1.1.1.23). Catalysed by histidinol dehydrogenase: hisD.

[Reaction sequence 2 (genes listed for only part of it)]
(1) L-Glutamate + L-Cysteine => gamma-L-Glutamyl-L-cysteine. ATP + L-Glutamate + L-Cysteine <=> ADP + Orthophosphate + gamma-L-Glutamyl-L-cysteine (R00894, EC 6.3.2.2). Catalysed by glutamate---cysteine ligase: egtA (ELQ87_04125).
(2) New starting compound: L-Histidine => Hercynine. L-Histidine + 3 S-Adenosyl-L-methionine + H+ <=> Hercynine + 3 S-Adenosyl-L-homocysteine (R01169, EC 2.1.1.44). Catalysed by L-histidine Nalpha-methyltransferase: egtD (ELQ87_04140).
(3) gamma-L-Glutamyl-L-cysteine + Hercynine => gamma-L-Glutamyl-S-(hercyn-2-yl)-L-cysteine S-oxide. Hercynine + gamma-L-Glutamyl-L-cysteine + Oxygen <=> gamma-L-Glutamyl-S-(hercyn-2-yl)-L-cysteine S-oxide + H2O (R11013, EC 1.14.99.50). Catalysed by gamma-glutamyl hercynylcysteine S-oxide synthase: ELQ87_04130.
(4) gamma-L-Glutamyl-S-(hercyn-2-yl)-L-cysteine S-oxide => S-(Hercyn-2-yl)-L-cysteine S-oxide. gamma-L-Glutamyl-S-(hercyn-2-yl)-L-cysteine S-oxide + H2O <=> S-(Hercyn-2-yl)-L-cysteine S-oxide + L-Glutamate (R11021, EC 3.5.1.118). Catalysed by gamma-glutamyl hercynylcysteine S-oxide hydrolase: egtC (ELQ87_04135).
(5) S-(Hercyn-2-yl)-L-cysteine S-oxide => Ergothioneine. Reaction R11023. No gene is listed for this step.

[Reaction sequence 3 (genes listed for only part of it)]
(1) L-Histidine => Urocanate. L-Histidine <=> Urocanate + Ammonia (R01168, EC 4.3.1.3). Catalysed by histidine ammonia-lyase: ELQ87_08840, hutH (ELQ87_14635), ELQ87_23085.
(2) Urocanate => 4-Imidazolone-5-propanoate. 4-Imidazolone-5-propanoate <=> Urocanate + H2O (R02914, EC 4.2.1.49). Catalysed by urocanate hydratase: hutU (ELQ87_23125).
(3) 4-Imidazolone-5-propanoate => N-Formimino-L-glutamate. 4-Imidazolone-5-propanoate + H2O <=> N-Formimino-L-glutamate (R02288, EC 3.5.2.7). Catalysed by imidazolonepropionase: ELQ87_23140.
(4) N-Formimino-L-glutamate => N-Formyl-L-glutamate. Reaction R02286. No gene is listed for this step.
(5) N-Formyl-L-glutamate => L-Glutamate. Reaction R00525. No gene is listed for this step.

[Further reactions]
* Imidazole-4-acetaldehyde => Imidazole-4-acetate. Imidazole-4-acetaldehyde + NAD+ + H2O <=> Imidazole-4-acetate + NADH + H+ (R04065, EC 1.2.1.3). Catalysed by aldehyde dehydrogenase (NAD+): ELQ87_14745, ELQ87_17370, ELQ87_27660, ELQ87_31100, ELQ87_36725.

This pathway is Histidine metabolism - Streptomyces griseoviridis.
KEGG pathway sgd00340
Class: Metabolism > Amino acid metabolism

[Modules complete in this genome]
* Histidine biosynthesis, PRPP => histidine (M00026)
